A KEGG organism pathway
Organism: Ailuropoda melanoleuca (giant panda) (Eukaryotes > Animals > Mammals > Carnivora)
Genes are placed on KEGG's reference pathway by orthology. The organism may not use every step.

Interactions and regulation (reference wiring, genes placed by orthology)
* Key: -> activation, -| inhibition, => induced expression, =| repressed expression, --- binding, -+- dissociation, ..> indirect effect, -/- lost interaction, ... state change.
* PRL -> PRLR
* PRLR -> JAK2
* JAK2 -> SHC3 group (SHC3, SHC4, SHC2, SHC1)
* SHC3 group -> SRC; GRB2
* SRC -> PIK3CB group (PIK3CB, PIK3CG, PIK3CA, PIK3CD, PIK3R3, PIK3R2, PIK3R5, PIK3R1)
* PIK3CB group -> Phosphatidylinositol-3,4,5-trisphosphate
* Phosphatidylinositol-3,4,5-trisphosphate -> AKT1/AKT2/AKT3
* AKT1/AKT2/AKT3 -| FOXO3 (phosphorylation)
* FOXO3 => IL11RA/GALT
* GRB2 -> SOS2/SOS1
* SOS2/SOS1 -> HRAS/KRAS/NRAS
* HRAS/KRAS/NRAS -> RAF1; MAPK9/MAPK10/MAPK8
* MAPK9/MAPK10/MAPK8 -> MAPK13 group (MAPK13, MAPK14, MAPK12, MAPK11)
* MAPK13 group -> MAPK1/MAPK3
* MAPK1/MAPK3 -> FOS (indirect effect)
* FOS => CCND1
* RAF1 -> MAP2K1/MAP2K2 (phosphorylation)
* RAF1 -> PIK3CB group
* RAF1 -> Phosphatidylinositol-3,4,5-trisphosphate
* AKT1/AKT2/AKT3 -| GSK3B (phosphorylation)
* GSK3B -| CCND1 (phosphorylation)
* MAP2K1/MAP2K2 -> MAPK1/MAPK3 (phosphorylation)
* JAK2 -> STAT1 group (STAT1, STAT3, STAT5B, 100469683 [STAT5A])
* STAT1 group => CCND1; CISH; TNFSF11; 100480260 [WAP]; ELF5; CSN2; 100478534 [LHCGR]; ESR1/ESR2; IRF1; TH; PRLR; SLC2A2; GCK; CCND2; INS
* CISH -| PRLR
* SOCS1 group (SOCS1, SOCS2, SOCS3, SOCS4, SOCS5, SOCS6, SOCS7) -| JAK2; STAT1 group
* TNFSF11 -> TNFRSF11A
* TNFRSF11A -> NFKB1/RELA (indirect effect)
* NFKB1/RELA => CCND1
* CGA/LHB -> 100478534 [LHCGR]
* 100478534 [LHCGR] -> CYP17A1 (indirect effect)

Genes
* TH (100483681): tyrosine 3-monooxygenase-like [K00501; EC 1.14.16.2]
* CYP17A1 (100476785): steroid 17-alpha-hydroxylase/17 [K00512; EC 1.14.14.19, 1.14.14.32]
* PIK3CB (100463775): phosphatidylinositol-4,5-bisphosphate 3-kinase, catalytic subunit beta [K00922; EC 2.7.1.153]
* PIK3CG (100470322): phosphatidylinositol-4 [K00922; EC 2.7.1.153]
* PIK3CA (100479294): phosphatidylinositol-4 [K00922; EC 2.7.1.153]
* PIK3CD (100479580): phosphatidylinositol-4 [K00922; EC 2.7.1.153]
* IL11RA (100481047): interleukin-11 receptor subunit alpha-like [K00965; EC 2.7.7.12]
* GALT (105234700): galactose-1-phosphate uridylyltransferase isoform X1 [K00965; EC 2.7.7.12]
* NFKB1 (100467906): nuclear factor NF-kappa-B p105 subunit [K02580]
* PIK3R3 (100467916): phosphatidylinositol 3-kinase regulatory subunit gamma-like [K02649]
* PIK3R2 (100475291): phosphatidylinositol 3-kinase regulatory subunit beta-like [K02649]
* PIK3R5 (100477067): phosphoinositide 3-kinase regulatory subunit 5-like [K02649]
* PIK3R1 (100483828): phosphatidylinositol 3-kinase regulatory subunit alpha-like [K02649]
* HRAS (100473836): GTPase HRas-like [K02833]
* GSK3B (100479224): glycogen synthase kinase 3 beta [K03083; EC 2.7.11.26]
* SOS2 (100474396): son of sevenless homolog 2 (Drosophila) [K03099]
* SOS1 (100482526): son of sevenless homolog 1 (Drosophila) [K03099]
* 100478534: lutropin-choriogonadotropic hormone receptor-like [K04248]
* GRB2 (100468916): growth factor receptor-bound protein 2-like [K04364]
* RAF1 (100482255): v-raf-1 murine leukemia viral oncogene homolog 1 [K04366; EC 2.7.11.1]
* MAP2K1 (100478039): mitogen-activated protein kinase kinase 1 [K04368; EC 2.7.12.2]
* MAP2K2 (100465700): dual specificity mitogen-activated protein kinase kinase 2-like [K04369; EC 2.7.12.2]
* MAPK1 (100470035): mitogen-activated protein kinase 1-like [K04371; EC 2.7.11.24]
* MAPK3 (100472388): mitogen-activated protein kinase 3-like [K04371; EC 2.7.11.24]
* FOS (100474867): proto-oncogene c-Fos-like [K04379]
* MAPK9 (100477600): mitogen-activated protein kinase 9 [K04440; EC 2.7.11.24]
* MAPK10 (100477951): mitogen-activated protein kinase 10 [K04440; EC 2.7.11.24]
* MAPK8 (100482196): mitogen-activated protein kinase 8 [K04440; EC 2.7.11.24]
* MAPK13 (100465223): mitogen-activated protein kinase 13-like [K04441; EC 2.7.11.24]
* MAPK14 (100465476): mitogen-activated protein kinase 14-like [K04441; EC 2.7.11.24]
* MAPK12 (100480235): mitogen-activated protein kinase 12-like [K04441; EC 2.7.11.24]
* MAPK11 (100480483): mitogen-activated protein kinase 11-like [K04441; EC 2.7.11.24]
* JAK2 (100481360): tyrosine-protein kinase JAK2-like [K04447; EC 2.7.10.2]
* AKT1 (100465793): RAC-alpha serine/threonine-protein kinase-like [K04456; EC 2.7.11.1]
* AKT2 (100468763): v-akt murine thymoma viral oncogene homolog 2 [K04456; EC 2.7.11.1]
* AKT3 (100480414): v-akt murine thymoma viral oncogene homolog 3 (protein kinase B, gamma) [K04456; EC 2.7.11.1]
* CCND1 (100469787): g1/S-specific cyclin-D1-like [K04503]
* INS (100483432): insulin-like [K04526]
* STAT3 (100469938): signal transducer and activator of transcription 3 (acute-phase response factor) [K04692]
* SOCS1 (100480183): suppressor of cytokine signaling 1-like [K04694]
* SOCS2 (100474808): suppressor of cytokine signaling 2-like [K04695]
* SOCS3 (100475555): suppressor of cytokine signaling 3-like [K04696]
* SOCS4 (100464791): suppressor of cytokine signaling 4-like [K04697]
* SOCS5 (100469980): suppressor of cytokine signaling 5-like [K04698]
* SOCS6 (100474949): suppressor of cytokine signaling 6 [K04699]
* SOCS7 (100479324): suppressor of cytokine signaling 7 [K04699]
* CISH (100484615): cytokine-inducible SH2-containing protein-like [K04701]
* RELA (100480158): transcription factor p65-like [K04735]
* PRLR (100481840): prolactin receptor [K05081]
* TNFRSF11A (100483336): tumor necrosis factor receptor superfamily member 11A-like [K05147]
* PRL (100481524): prolactin [K05439]
* TNFSF11 (100483079): tumor necrosis factor ligand superfamily member 11-like [K05473]
* SRC (100474271): v-src sarcoma (Schmidt-Ruppin A-2) viral oncogene homolog (avian) [K05704; EC 2.7.10.2]
* SHC3 (100468080): SHC (Src homology 2 domain containing) transforming protein 3 [K06279, K17448]
* SHC4 (100475137): SHC (Src homology 2 domain containing) family, member 4 [K06279, K17449]
* SHC2 (100480694): SHC (Src homology 2 domain containing) transforming protein 2 [K06279, K17447]
* SHC1 (100480856): SHC (Src homology 2 domain containing) transforming protein 1 [K06279]
* SLC2A2 (100475889): solute carrier family 2 (facilitated glucose transporter), member 2 [K07593]
* KRAS (100483919): GTPase KRas-like [K07827]
* NRAS (100464196): GTPase NRas-like [K07828]
* LHB (100475711): luteinizing hormone beta polypeptide [K08521]
* CGA (100480190): glycoprotein hormones, alpha polypeptide [K08522]
* ESR1 (100484518): estrogen receptor isoform X1 [K08550]
* ESR2 (100471498): estrogen receptor beta [K08551]
* FOXO3 (100480992): forkhead box protein O3-like [K09408]
* IRF1 (100481969): interferon regulatory factor 1 [K09444]
* CCND2 (100471517): g1/S-specific cyclin-D2-like [K10151]
* STAT1 (100474026): signal transducer and activator of transcription 1-like [K11220]
* 100469683: signal transducer and activator of transcription 5A-like [K11223]
* STAT5B (100479246): signal transducer and activator of transcription 5B-like [K11224]
* GCK (100475738): glucokinase (hexokinase 4) [K12407; EC 2.7.1.2]
* ELF5 (100476724): ETS-related transcription factor Elf-5 [K17101]
* 100480260: whey acidic protein [K17106]
* CSN2 (100483260): beta-casein [K17107]

Name of this pathway: Prolactin signaling pathway - Ailuropoda melanoleuca (giant panda)
KEGG pathway aml04917
Class: Organismal Systems > Endocrine system
